Amino sugar and nucleotide sugar metabolism - Kordia antarctica
KEGG pathway kan00520
Organism: Kordia antarctica (Prokaryotes > Bacteria > Bacteroidota > Kordia)
Genes are placed on KEGG's reference pathway by orthology. The organism may not use every step.
Class: Metabolism > Glycan biosynthesis and metabolism

[GDP-Man biosynthesis, Fru-6P => GDP-Man (module M01000, complete in this genome)]
1) D-Fructose 6-phosphate <=> D-Mannose 6-phosphate. D-Mannose 6-phosphate <=> D-Fructose 6-phosphate (R00772, EC 5.3.1.8). Catalysed by mannose-6-phosphate isomerase: manA (IMCC3317_41670).
2) D-Mannose 6-phosphate <=> D-Mannose 1-phosphate (R01818, EC 5.4.2.8). Catalysed by phosphomannomutase: algC (IMCC3317_02930).
3) D-Mannose 1-phosphate <=> GDP-mannose. GTP + D-Mannose 1-phosphate <=> Diphosphate + GDP-mannose (R00885, EC 2.7.7.13). Catalysed by mannose-1-phosphate guanylyltransferase: rfbM (IMCC3317_20240).

[UDP-Gal biosynthesis, Gal => UDP-Gal (module M00554, complete in this genome)]
1) alpha-D-Galactose => alpha-D-Galactose 1-phosphate. ATP + alpha-D-Galactose <=> ADP + alpha-D-Galactose 1-phosphate (R01092, EC 2.7.1.6). Catalysed by galactokinase: galK (IMCC3317_46200).
2) alpha-D-Galactose 1-phosphate <=> UDP-alpha-D-galactose. UDP-glucose + alpha-D-Galactose 1-phosphate <=> D-Glucose 1-phosphate + UDP-alpha-D-galactose (R00955, EC 2.7.7.12). Catalysed by UDPglucose--hexose-1-phosphate uridylyltransferase: galT (IMCC3317_46210).

[UDP-MurNAc biosynthesis, Fru-6P => UDP-MurNAc (module M00995, partly present)]
1) D-Fructose 6-phosphate => D-Glucosamine 6-phosphate. L-Glutamine + D-Fructose 6-phosphate <=> L-Glutamate + D-Glucosamine 6-phosphate (R00768, EC 2.6.1.16). Catalysed by glutamine---fructose-6-phosphate transaminase (isomerizing): glmS (IMCC3317_32760).
2) D-Glucosamine 6-phosphate <=> alpha-D-Glucosamine 1-phosphate. Reaction R02060. No gene is listed for this step.
3) alpha-D-Glucosamine 1-phosphate => N-Acetyl-alpha-D-glucosamine 1-phosphate. Reaction R05332. No gene is listed for this step.
4) N-Acetyl-alpha-D-glucosamine 1-phosphate => UDP-N-acetyl-alpha-D-glucosamine. Reaction R00416. No gene is listed for this step.
5) UDP-N-acetyl-alpha-D-glucosamine => UDP-N-acetyl-3-(1-carboxyvinyl)-D-glucosamine. Phosphoenolpyruvate + UDP-N-acetyl-alpha-D-glucosamine <=> UDP-N-acetyl-3-(1-carboxyvinyl)-D-glucosamine + Orthophosphate (R00660, EC 2.5.1.7). Catalysed by UDP-N-acetylglucosamine 1-carboxyvinyltransferase: murA (IMCC3317_10700).
6) UDP-N-acetyl-3-(1-carboxyvinyl)-D-glucosamine => UDP-N-acetylmuramate. UDP-N-acetylmuramate + NAD+ <=> UDP-N-acetyl-3-(1-carboxyvinyl)-D-glucosamine + NADH + H+ (R03191, EC 1.3.1.98). Catalysed by UDP-N-acetylmuramate dehydrogenase: murB (IMCC3317_40070). Alternatively: UDP-N-acetylmuramate + NADP+ <=> UDP-N-acetyl-3-(1-carboxyvinyl)-D-glucosamine + NADPH + H+ (R03192, EC 1.3.1.98). Catalysed by UDP-N-acetylmuramate dehydrogenase: murB.

[UDP-MurNAc biosynthesis, anhMurNAc => UDP-MurNAc (module M00996, partly present)]
1) 1,6-Anhydro-N-acetyl-beta-muramate => N-Acetylmuramic acid 6-phosphate. ATP + 1,6-Anhydro-N-acetyl-beta-muramate + H2O <=> ADP + N-Acetylmuramic acid 6-phosphate (R12755, EC 2.7.1.170). Catalysed by anhydro-N-acetylmuramic acid kinase: anmK (IMCC3317_20540).
2) N-Acetylmuramic acid 6-phosphate => N-Acetylmuramate. Reaction R11785. No gene is listed for this step.
3) N-Acetylmuramate => N-Acetylmuramic acid alpha-1-phosphate. Reaction R11024. No gene is listed for this step.
4) N-Acetylmuramic acid alpha-1-phosphate => UDP-N-acetylmuramate. N-Acetylmuramic acid alpha-1-phosphate + UTP <=> UDP-N-acetylmuramate + Diphosphate (R11025, EC 2.7.7.99). Catalysed by N-acetyl-alpha-D-muramate 1-phosphate uridylyltransferase: IMCC3317_43190.

[Further reactions]
  alpha-D-Glucose 6-phosphate <=> D-Glucose 1-phosphate. D-Glucose 1-phosphate <=> alpha-D-Glucose 6-phosphate (R00959, EC 5.4.2.2). Catalysed by phosphoglucomutase: pgcA (IMCC3317_42930).
  UDP-glucose => UDP-glucuronate. UDP-glucose + H2O + 2 NAD+ <=> UDP-glucuronate + 2 NADH + 2 H+ (R00286, EC 1.1.1.22). Catalysed by UDPglucose 6-dehydrogenase: tuaD (IMCC3317_28250).
  UDP-glucose <=> UDP-alpha-D-galactose (R00291, EC 5.1.3.2). Catalysed by UDP-glucose 4-epimerase: galE_1 (IMCC3317_36820), galE_2 (IMCC3317_46160).
  UDP-N-acetyl-alpha-D-glucosamine <=> UDP-N-acetyl-D-galactosamine (R00418, EC 5.1.3.7). Catalysed by UDP-N-acetylglucosamine/UDP-N-acetyl-alpha-D-glucosaminouronate 4-epimerase: wbgU (IMCC3317_28530).
  UDP-N-acetyl-alpha-D-glucosamine <=> UDP-N-acetyl-D-mannosamine (R00420, EC 5.1.3.14). Catalysed by UDP-N-acetylglucosamine 2-epimerase (non-hydrolysing): wecB (IMCC3317_28510).
  Chitobiose => N-Acetyl-D-glucosamine. Chitobiose + H2O <=> 2 N-Acetyl-D-glucosamine (R00022, EC 3.2.1.52). Catalysed by beta-N-acetylhexosaminidase: nagZ_2 (IMCC3317_43210); hexosaminidase: exo_I (IMCC3317_01160).
  N-Acetylmuramic acid 6-phosphate <=> N-Acetyl-D-glucosamine 6-phosphate. (R)-Lactate + N-Acetyl-D-glucosamine 6-phosphate <=> N-Acetylmuramic acid 6-phosphate + H2O (R08555, EC 4.2.1.126). Catalysed by N-acetylmuramic acid 6-phosphate etherase: murQ (IMCC3317_46890).
  alpha-D-Glucose 6-phosphate <=> beta-D-Fructose 6-phosphate (R02740, EC 5.3.1.9). Catalysed by glucose-6-phosphate isomerase: pgi (IMCC3317_31430).
  alpha-D-Glucose 6-phosphate <=> D-Fructose 6-phosphate (R13199, EC 5.3.1.9). Catalysed by glucose-6-phosphate isomerase: pgi.
  D-Glucose 1-phosphate <=> ADP-glucose. ATP + D-Glucose 1-phosphate <=> Diphosphate + ADP-glucose (R00948, EC 2.7.7.27). Catalysed by glucose-1-phosphate adenylyltransferase: glgC (IMCC3317_14100).
  D-Glucose 1-phosphate => dTDP-glucose. dTTP + D-Glucose 1-phosphate <=> Diphosphate + dTDP-glucose (R02328, EC 2.7.7.24). Catalysed by glucose-1-phosphate thymidylyltransferase: gtaB (IMCC3317_27920), rmlA (IMCC3317_28590).

[Modules complete in this genome]
  UDP-Gal biosynthesis, Gal => UDP-Gal (M00554)
  GDP-Man biosynthesis, Fru-6P => GDP-Man (M01000)
